FARSB: predicted functional interactions
Reactome functional interaction network. Organism: Homo sapiens.

- FARSB has a predicted functional interaction (classifier score) with FARS2 (0.94), IARS1 (0.92), NARS1 (0.91), RPLP0 (0.89), RRM1 (0.90), TARS1 (0.94), TARS2 (0.89), TARS3 (0.91).